Gut microbiome atlas model msp_0861: Phenylalanine, tyrosine and tryptophan biosynthesis
Organism: unclassified Oscillibacter (metagenomic species pangenome msp_0861)
10 reactions.
The model file names no subsystems; reactions are grouped by the subsystem or pathway that their identifiers have in BiGG, VMH, KEGG or MetaCyc, so a group may be only a fragment of its pathway.

1. L-Arogenate hydro-lyase (decarboxylating), EC 4.2.1.51, 4.2.1.91
   H+ + Pretyrosine -> H2O + CO2 + L-Phenylalanine  (cytosol)

2. Phosphoenolpyruvate:D-erythrose-4-phosphate, EC 2.5.1.54, 4.1.2.15
   H2O + Phosphoenolpyruvate + D-Erythrose4-phosphate -> Phosphate + H+ + DAHP  (cytosol)

3. 2-Dehydro-3-deoxy-D-arabino-heptonate 7-phosphate phosphate-lyase, EC 4.2.3.4, 4.6.1.3
   DAHP -> Phosphate + H+ + 5-Dehydroquinate  (cytosol)

4. 3-Dehydroquinate hydro-lyase, EC 4.2.1.10
   5-Dehydroquinate -> H2O + 3-Dehydroshikimate  (cytosol)

5. Shikimate:NADP+ 5-oxidoreductase, EC 1.1.1.25, 1.1.1.282
   NADP + Shikimate <-> NADPH + H+ + 3-Dehydroshikimate  (cytosol)

6. ATP:shikimate 3-phosphotransferase, EC 2.7.1.71
   ATP + Shikimate -> ADP + 3-phosphoshikimate  (cytosol)

7. Phosphoenolpyruvate:3-phosphoshikimate, EC 2.5.1.19
   Phosphoenolpyruvate + 3-phosphoshikimate <-> Phosphate + H+ + 5-O--1-Carboxyvinyl-3-phosphoshikimate  (cytosol)

8. 5-O-(1-Carboxyvinyl)-3-phosphoshikimate phosphate-lyase, EC 4.2.3.5
   5-O--1-Carboxyvinyl-3-phosphoshikimate -> Phosphate + H+ + Chorismate  (cytosol)

9. Chorismate pyruvatemutase, EC 5.4.99.5
   Chorismate -> Prephenate  (cytosol)

10. Prephenate hydro-lyase (decarboxylating), EC 4.2.1.51, 4.2.1.91
   H+ + Prephenate -> H2O + CO2 + Phenylpyruvate  (cytosol)